Tricarboxylic acid cycle in Methylobacillus flagellatus KT

Class: Carbohydrate metabolism. Proteins placed by automatic annotation (unreviewed entries).

Sub-pathway: isocitrate from oxaloacetate
Step 1 of 2: citrate synthase (unknown stereospecificity) (EC 2.3.3.16); citrate (Si)-synthase (EC 2.3.3.1). Genes: Mfla_0061 (Q1GXC6)
  oxaloacetate + acetyl-CoA + H2O = citrate + CoA + H(+) [RHEA:16845]
Step 2 of 2: aconitate hydratase (EC 4.2.1.3); 2-methylisocitrate dehydratase (EC 4.2.1.99). Genes: Mfla_1817 (Q1H0A3)
  citrate = D-threo-isocitrate [RHEA:10336]
  (2S,3R)-3-hydroxybutane-1,2,3-tricarboxylate = 2-methyl-cis-aconitate + H2O [RHEA:17941]

Sub-pathway: succinate from succinyl-CoA (ligase route)
Step 1 of 1: succinate--CoA ligase (ADP-forming) (EC 6.2.1.5); succinate--CoA ligase (GDP-forming) (EC 6.2.1.4). Genes: sucD (Mfla_1888, Q1H032)
  succinate + ATP + CoA = succinyl-CoA + ADP + phosphate [RHEA:17661]
  GTP + succinate + CoA = succinyl-CoA + GDP + phosphate [RHEA:22120]
